Organism: Musa acuminata
Source: MapMan bin assignment (PLAZA 5.0)

Metal cation transporter (2):
Ma07_g12220, Ma09_g27900

Metal cation transporter (2):
Ma01_g13440, Ma06_g38860

Iron cation transporter (6):
Ma11_g03480, Ma11_g03470, Ma09_g30180, Ma05_g22290, Ma10_g04470, Ma01_g13470

MapMan bin: Solute transport > carrier-mediated transport > VIT family
Identifier: 24.2.12
Parent bin: Solute transport > carrier-mediated transport
Child terms with annotated genes: Solute transport > carrier-mediated transport > VIT family > metal cation transporter (VIT) (2); Solute transport > carrier-mediated transport > VIT family > metal cation transporter (MEB) (2); Solute transport > carrier-mediated transport > VIT family > iron cation transporter (VTL) (6)
